Ubiquinone biosynthesis in Cycloclasticus zancles 78-ME

Class: Cofactor biosynthesis. Proteins placed by automatic annotation (unreviewed entries).

Member: chorismate lyase (EC 4.1.3.40). Genes: ubiC (CYCME_0626, S5TDS3)
  chorismate = 4-hydroxybenzoate + pyruvate [RHEA:16505]
Member: 4-hydroxybenzoate polyprenyltransferase (EC 2.5.1.39). Genes: ubiA (CYCME_0627, S5TVB7)
  all-trans-octaprenyl diphosphate + 4-hydroxybenzoate = 4-hydroxy-3-(all-trans-octaprenyl)benzoate + diphosphate [RHEA:27782]
Member: 2-methoxy-6-polyprenyl-1,4-benzoquinol methylase (EC 2.1.1.201); demethylmenaquinone methyltransferase (EC 2.1.1.163). Genes: ubiE (CYCME_0362, S5T546)
  a 2-methoxy-6-(all-trans-polyprenyl)benzene-1,4-diol + S-adenosyl-L-methionine = a 5-methoxy-2-methyl-3-(all-trans-polyprenyl)benzene-1,4-diol + S-adenosyl-L-homocysteine + H(+) [RHEA:28286]
  a 2-demethylmenaquinol + S-adenosyl-L-methionine = a menaquinol + S-adenosyl-L-homocysteine + H(+) [RHEA:42640]
Member: 4-hydroxy-3-polyprenylbenzoate decarboxylase (EC 4.1.1.98). Genes: ubiD (CYCME_0338, S5TUI1)
  a 4-hydroxy-3-(all-trans-polyprenyl)benzoate + H(+) = a 2-(all-trans-polyprenyl)phenol + CO2 [RHEA:41680]
Member: 3-demethylubiquinol 3-O-methyltransferase (EC 2.1.1.64); 2-polyprenyl-6-hydroxyphenol methylase (EC 2.1.1.222). Genes: ubiG (CYCME_1171, S5T6U2)
  a 3-demethylubiquinol + S-adenosyl-L-methionine = a ubiquinol + S-adenosyl-L-homocysteine + H(+) [RHEA:44380]
  a 3-(all-trans-polyprenyl)benzene-1,2-diol + S-adenosyl-L-methionine = a 2-methoxy-6-(all-trans-polyprenyl)phenol + S-adenosyl-L-homocysteine + H(+) [RHEA:31411]
Member: 3-demethoxyubiquinol 3-hydroxylase (EC 1.14.99.60). Genes: coq7 (CYCME_0431, S5TDC8)
  a 5-methoxy-2-methyl-3-(all-trans-polyprenyl)benzene-1,4-diol + AH2 + O2 = a 3-demethylubiquinol + A + H2O [RHEA:50908]
Other members. Genes: ubiB (CYCME_0364, S5T4G3), CYCME_0478 (S5T5J9), ubiJ (CYCME_0363, S5TUK5), ubiK (CYCME_0407, S5TUQ1), CYCME_0477 (S5TUX0)
